Clusters of the STRING functional association network
Organism: Methanospirillum hungatei JF-1

Uncharacterized: MHUN_RS15430, MHUN_RS15435, MHUN_RS15440, MHUN_RS15445, MHUN_RS15450, MHUN_RS15455
Mostly uncharacterized, incl. Transposase DDE domain, and Transposase domain (DUF772): MHUN_RS00045, MHUN_RS00755, MHUN_RS19380, MHUN_RS02135, MHUN_RS02285, MHUN_RS02525, MHUN_RS02530, MHUN_RS02535, mreA, MHUN_RS03085, MHUN_RS03090, MHUN_RS03310, Mhun_0754, MHUN_RS17205, MHUN_RS03960, MHUN_RS03965, MHUN_RS07965, MHUN_RS08025, MHUN_RS08030, MHUN_RS09130, MHUN_RS10210, MHUN_RS10215, MHUN_RS10510, MHUN_RS16295
Mixed, incl. Transposase DDE domain, and Transposase domain (DUF772): MHUN_RS00045, MHUN_RS00755, MHUN_RS19380, MHUN_RS02135, MHUN_RS02285, MHUN_RS03310, Mhun_0754, MHUN_RS17205, MHUN_RS03960, MHUN_RS03965, MHUN_RS07965, MHUN_RS08025, MHUN_RS08030, MHUN_RS09130, MHUN_RS10210, MHUN_RS10215, MHUN_RS10510, MHUN_RS16295
Mixed, incl. Transposase domain (DUF772), and Transposase DDE domain: MHUN_RS00755, MHUN_RS02285, MHUN_RS03310, Mhun_0754, MHUN_RS17205, MHUN_RS03960, MHUN_RS03965, MHUN_RS07965, MHUN_RS09130, MHUN_RS10210, MHUN_RS10215, MHUN_RS10510, MHUN_RS16295
Mixed, incl. Transposase domain (DUF772): MHUN_RS02285, MHUN_RS03310, MHUN_RS10210, MHUN_RS10215, MHUN_RS16295
Mixed, incl. Endosomal/lysosomal proton channel TMEM175-like: Mhun_0754, MHUN_RS17205, MHUN_RS03960, MHUN_RS03965, MHUN_RS07965
Uncharacterized: MHUN_RS04175, MHUN_RS04180, MHUN_RS13420, MHUN_RS13425, MHUN_RS13430
Mixed, incl. AF2212-like, and Toxin activity: MHUN_RS09955, MHUN_RS09960, MHUN_RS09965, MHUN_RS09970, MHUN_RS09975
Archaeal Type IV pilin, N-terminal: MHUN_RS17035, MHUN_RS01540, MHUN_RS19115, MHUN_RS19120, MHUN_RS01555
DNA helicase complex, and Endonuclease activity, active with either ribo- or deoxyribonucleic acids and producing 3-phosphomonoesters: MHUN_RS04645, ruvC, ruvA, ruvB, MHUN_RS04670
Regulator of K+ conductance, C-terminal, and Coiled coil: MHUN_RS09520, MHUN_RS09525, MHUN_RS09530, MHUN_RS09535, MHUN_RS09540
Archaeal Type IV pilin, N-terminal, and Transmembrane: MHUN_RS14100, MHUN_RS14105, MHUN_RS14110, MHUN_RS14115, MHUN_RS17810
Uncharacterized: Mhun_1366, Mhun_1367, Mhun_1368, Mhun_1369, Mhun_1370
Mixed, incl. Protein folding, and Protein catabolic process: MHUN_RS18840, dnaJ, dnaK, grpE, MHUN_RS00800, MHUN_RS00925, MHUN_RS00930, MHUN_RS00935, MHUN_RS01330, MHUN_RS17065, msrA, MHUN_RS03790, MHUN_RS04155, MHUN_RS04265, MHUN_RS04270, psmB, thsA, lonB, pan, MHUN_RS05435, groES, groL, MHUN_RS05745, MHUN_RS06270, cls, clpB, MHUN_RS07080, MHUN_RS17470, MHUN_RS07845, MHUN_RS18335, MHUN_RS11005, MHUN_RS11555, MHUN_RS11560, MHUN_RS11565, MHUN_RS17690, psmA, MHUN_RS12150, MHUN_RS12155, MHUN_RS12165, MHUN_RS12210, MHUN_RS12510, MHUN_RS17715, trxA, MHUN_RS17760, MHUN_RS14275, MHUN_RS14445, dipA, msrB, MHUN_RS15540, MHUN_RS15835, MHUN_RS15910, serA, MHUN_RS16225, MHUN_RS16465
Mixed, incl. Protein folding, and Protein kinase domain: MHUN_RS18840, dnaJ, dnaK, grpE, MHUN_RS00800, MHUN_RS00925, MHUN_RS00930, MHUN_RS00935, MHUN_RS01330, MHUN_RS17065, msrA, MHUN_RS03790, MHUN_RS04155, MHUN_RS04265, MHUN_RS04270, thsA, lonB, groES, groL, MHUN_RS05745, MHUN_RS06270, cls, clpB, MHUN_RS07080, MHUN_RS17470, MHUN_RS07845, MHUN_RS18335, MHUN_RS11555, MHUN_RS11560, MHUN_RS11565, MHUN_RS17690, MHUN_RS12210, MHUN_RS17715, trxA, MHUN_RS17760, MHUN_RS14275, MHUN_RS14445, dipA, msrB, MHUN_RS15540, MHUN_RS15835, MHUN_RS15910, serA, MHUN_RS16225, MHUN_RS16465
Mixed, incl. Protein folding, and Cellular response to chemical stress: dnaJ, dnaK, grpE, MHUN_RS00800, MHUN_RS00925, MHUN_RS00930, MHUN_RS00935, MHUN_RS01330, msrA, MHUN_RS04265, MHUN_RS04270, thsA, lonB, groES, groL, MHUN_RS05745, MHUN_RS06270, clpB, MHUN_RS07080, MHUN_RS07845, MHUN_RS17715, trxA, MHUN_RS14275, msrB, MHUN_RS15540, MHUN_RS15835, MHUN_RS15910
Protein folding, and Oxidoreductase activity, acting on a sulfur group of donors: dnaJ, dnaK, grpE, MHUN_RS00800, MHUN_RS00925, MHUN_RS00930, MHUN_RS00935, MHUN_RS01330, msrA, MHUN_RS04265, MHUN_RS04270, thsA, lonB, groES, groL, MHUN_RS05745, clpB, MHUN_RS07845, trxA, MHUN_RS14275, msrB, MHUN_RS15910
Mixed, incl. Protein folding chaperone, and GrpE: dnaJ, dnaK, grpE, MHUN_RS00925, MHUN_RS00930, MHUN_RS00935, thsA, lonB, groES, groL, clpB, MHUN_RS07845
Mixed, incl. Protein folding chaperone, and GrpE: MHUN_RS00925, MHUN_RS00930, MHUN_RS00935, thsA, lonB, clpB
Chaperone: dnaJ, dnaK, grpE, groES, groL, MHUN_RS07845
Thioredoxin domain, and Oxidoreductase activity, acting on a sulfur group of donors, disulfide as acceptor: msrA, MHUN_RS04265, trxA, MHUN_RS14275, msrB, MHUN_RS15910
Mixed, incl. Response to superoxide, and P-type ATPase, subfamily IB: MHUN_RS06270, MHUN_RS07080, MHUN_RS17715, MHUN_RS15540, MHUN_RS15835
Mixed, incl. Protein kinase domain, and Phospholipase D-like domain: MHUN_RS18840, MHUN_RS17065, MHUN_RS03790, MHUN_RS04155, cls, MHUN_RS17470, MHUN_RS18335, MHUN_RS11555, MHUN_RS11560, MHUN_RS11565, MHUN_RS17690, MHUN_RS12210, MHUN_RS17760, MHUN_RS14445, dipA, serA, MHUN_RS16225, MHUN_RS16465
Mixed, incl. Peptidyl-serine modification, and Biotin metabolism: MHUN_RS17065, MHUN_RS17470, MHUN_RS18335, MHUN_RS11555, MHUN_RS11560, MHUN_RS11565, MHUN_RS17690, MHUN_RS17760, MHUN_RS14445, dipA, MHUN_RS16225, MHUN_RS16465
Mixed, incl. Protein kinase domain, and GTP binding domain: MHUN_RS18335, MHUN_RS11555, MHUN_RS11560, MHUN_RS11565, dipA
Proteasome: psmB, pan, MHUN_RS05435, psmA, MHUN_RS12510
Tetratricopeptide repeats: MHUN_RS00010, MHUN_RS00530, MHUN_RS01595, MHUN_RS03800, MHUN_RS03925, MHUN_RS04620, MHUN_RS04705, MHUN_RS04985, MHUN_RS05195, MHUN_RS05200, MHUN_RS07565, MHUN_RS07640, MHUN_RS07750, MHUN_RS07880, MHUN_RS08385, MHUN_RS08390, MHUN_RS09820, MHUN_RS09985, MHUN_RS10695, MHUN_RS10785, MHUN_RS12065, MHUN_RS17705, MHUN_RS12560, MHUN_RS14380, MHUN_RS14570, MHUN_RS14655, MHUN_RS15335, MHUN_RS15645, MHUN_RS16395
Tetratricopeptide repeats: MHUN_RS00010, MHUN_RS01595, MHUN_RS03800, MHUN_RS03925, MHUN_RS04620, MHUN_RS04705, MHUN_RS04985, MHUN_RS05195, MHUN_RS05200, MHUN_RS07565, MHUN_RS07640, MHUN_RS07880, MHUN_RS08390, MHUN_RS09820, MHUN_RS09985, MHUN_RS10695, MHUN_RS10785, MHUN_RS17705, MHUN_RS12560, MHUN_RS14380, MHUN_RS14570, MHUN_RS14655, MHUN_RS15335, MHUN_RS16395
Tetratricopeptide repeats: MHUN_RS00010, MHUN_RS01595, MHUN_RS03925, MHUN_RS04620, MHUN_RS04705, MHUN_RS04985, MHUN_RS07640, MHUN_RS07880, MHUN_RS08390, MHUN_RS09820, MHUN_RS09985, MHUN_RS10695, MHUN_RS10785, MHUN_RS17705, MHUN_RS14570, MHUN_RS15335, MHUN_RS16395
Tetratricopeptide repeats: MHUN_RS00010, MHUN_RS01595, MHUN_RS03925, MHUN_RS04620, MHUN_RS04705, MHUN_RS04985, MHUN_RS07880, MHUN_RS09820, MHUN_RS10785, MHUN_RS17705, MHUN_RS14570
Tetratricopeptide repeats: MHUN_RS04620, MHUN_RS04705, MHUN_RS07880, MHUN_RS10785, MHUN_RS14570
Tetratricopeptide repeat 2, and Tetratricopeptide repeat: MHUN_RS07640, MHUN_RS08390, MHUN_RS09985, MHUN_RS10695, MHUN_RS15335, MHUN_RS16395
Tetratricopeptide repeat 1, and Tetratricopeptide repeats: MHUN_RS00530, MHUN_RS07750, MHUN_RS08385, MHUN_RS12065, MHUN_RS15645
Forkhead associated domain, and Subtilisin SUB1-like catalytic domain: MHUN_RS01635, MHUN_RS17130, MHUN_RS02805, MHUN_RS17495, MHUN_RS17625, MHUN_RS15830
Mixed, incl. Chromosome segregation, and Tubulin-like protein FtsZ/CetZ: MHUN_RS00115, smc, MHUN_RS00125, ftsZ, dtdA, MHUN_RS03485, MHUN_RS04115, nusA-2, MHUN_RS05005, pyrH, MHUN_RS06375, MHUN_RS11740, MHUN_RS13665, MHUN_RS15270, MHUN_RS18535
Mixed, incl. AAA domain, and Peptidase M50: MHUN_RS04115, nusA-2, MHUN_RS05005, pyrH, MHUN_RS06375, MHUN_RS11740, MHUN_RS13665
Chromosome segregation, and Aspartic-type peptidase activity: MHUN_RS00115, smc, MHUN_RS00125, MHUN_RS15270, MHUN_RS18535
Mixed, incl. Pyrimidine nucleoside triphosphate metabolic process, and Thiamine metabolism: dcd, cyaB, rsgA, MHUN_RS17490, ndk, MHUN_RS10445, MHUN_RS11745, MHUN_RS11750, mptA, MHUN_RS13160, MHUN_RS13165, pyrG, nrdD, thiL, cca, thpR, MHUN_RS14670
Mixed, incl. Pyrimidine nucleoside triphosphate metabolic process, and Ribonucleoside-triphosphate reductase activity: dcd, cyaB, ndk, MHUN_RS11745, MHUN_RS11750, mptA, pyrG, nrdD, cca, thpR, MHUN_RS14670
dUTPase, and CTP metabolic process: dcd, ndk, MHUN_RS11750, pyrG, nrdD
